Myo-inositol biosynthesis in Saccharomyces pastorianus

Class: Polyol metabolism. Proteins placed by automatic annotation (unreviewed entries).

Sub-pathway: myo-inositol from D-glucose 6-phosphate
Step 1 of 2: inositol-3-phosphate synthase (EC 5.5.1.4). Genes: INO1_1 (GRS66_002643, A0A6C1DTG0), INO1_2 (GRS66_008575, A0A6C1EA16)
  D-glucose 6-phosphate = 1D-myo-inositol 3-phosphate [RHEA:10716]
Step 2 of 2: inositol-phosphate phosphatase (EC 3.1.3.25). Genes: INM2_1 (GRS66_001018, A0A6C1DRH9), INM1_1 (GRS66_002195, A0A6C1DSP0), INM2_2 (GRS66_006078, A0A6C1E2S5), INM1_2 (GRS66_010733, A0A6C1EG25)
  a myo-inositol phosphate + H2O = myo-inositol + phosphate [RHEA:24056]
